Tetrahydrofolate interconversion in Novipirellula aureliae

Class: One-carbon metabolism. Proteins placed by automatic annotation (unreviewed entries).

Member: glycine hydroxymethyltransferase (EC 2.1.2.1). Genes: glyA (Q31b_06760, A0A5C6EAI9)
  (6R)-5,10-methylene-5,6,7,8-tetrahydrofolate + glycine + H2O = (6S)-5,6,7,8-tetrahydrofolate + L-serine [RHEA:15481]
Member: methylenetetrahydrofolate reductase (NADH) (EC 1.5.1.54); methylenetetrahydrofolate reductase [NAD(P)H] (EC 1.5.1.20). Genes: metF (Q31b_20090, A0A5C6E2M9)
  (6S)-5-methyl-5,6,7,8-tetrahydrofolate + NAD(+) = (6R)-5,10-methylene-5,6,7,8-tetrahydrofolate + NADH + H(+) [RHEA:19821]
Member: methylenetetrahydrofolate dehydrogenase (NADP(+)) (EC 1.5.1.5); methenyltetrahydrofolate cyclohydrolase (EC 3.5.4.9). Genes: folD (Q31b_48720, A0A5C6DLT3)
  (6R)-5,10-methylene-5,6,7,8-tetrahydrofolate + NADP(+) = (6R)-5,10-methenyltetrahydrofolate + NADPH [RHEA:22812]
  (6R)-5,10-methenyltetrahydrofolate + H2O = (6R)-10-formyltetrahydrofolate + H(+) [RHEA:23700]
